Proline biosynthesis in Limnobaculum parvum HYN0051

Genome GCF_003096015.2 (Gammaproteobacteria); 3 of 4 orthologous groups present.

- ProB, Glutamate 5-kinase (COG0263; EC 2.7.2.11): HYN51_RS04665 (WP_108901768.1, 367 aa)
- ProA, Gamma-glutamyl phosphate reductase (COG0014; EC 1.2.1.41): HYN51_RS04670 (WP_108901769.1, 417 aa)
- ProC, Pyrroline-5-carboxylate reductase (COG0345; EC 1.5.1.2): HYN51_RS02440 (WP_108901387.1, 272 aa)
Not found in this genome: OCDMu (COG2423)
